A KEGG organism pathway
Organism: Bacillus halotolerans (Prokaryotes > Bacteria > Bacilli > Bacillus)
Derived from the reference map by orthology, which does not show that the pathway is active here.
Only part of this genome's gene assignments is listed here.

## Reactions
D-Ornithine <=> 5-Amino-2-oxopentanoic acid. D-Ornithine + 2-Oxo acid <=> 5-Amino-2-oxopentanoic acid + D-Amino acid (R02459, EC 2.6.1.21). Catalysed by D-alanine transaminase: dat (DIC78_04800).
D-Arginine <=> 5-Guanidino-2-oxopentanoate. D-Arginine + 2-Oxo acid <=> 5-Guanidino-2-oxopentanoate + D-Amino acid (R02924, EC 2.6.1.21). Catalysed by D-alanine transaminase: dat.
L-Arginine <=> D-Arginine (R00567, EC 5.1.1.10). Catalysed by amino-acid racemase: DIC78_13845.
L-Alanine <=> D-Alanine (R00401, EC 5.1.1.1). Catalysed by alanine racemase: alr (DIC78_00385), alr (DIC78_07615).
D-Alanine <=> Pyruvate. D-Alanine + 2-Oxoglutarate <=> Pyruvate + D-Glutamate (R01148, EC 2.6.1.21). Catalysed by D-alanine transaminase: dat.
D-Alanine <=> Pyruvate. D-Amino acid + Pyruvate <=> 2-Oxo acid + D-Alanine (R01344, EC 2.6.1.21). Catalysed by D-alanine transaminase: dat.
D-Alanine => O-D-Alanyl-poly(ribitol phosphate). ATP + D-Alanine + Poly(ribitol phosphate) <=> AMP + Diphosphate + O-D-Alanyl-poly(ribitol phosphate) (R02718, EC 6.1.1.13). Catalysed by D-alanine--poly(phosphoribitol) ligase subunit 1: dltA (DIC78_11690); D-alanine--poly(phosphoribitol) ligase subunit 2: DIC78_11680.
L-Glutamine <=> D-Glutamine (R00579, EC 5.1.1.10). Catalysed by amino-acid racemase: DIC78_13845.
D-Glutamine => D-Glutamate. D-Glutamine + H2O <=> D-Glutamate + Ammonia (R01579, EC 3.5.1.2). Catalysed by glutaminase: glsA (DIC78_01985), glsA (DIC78_08800).
D-Glutamate => UDP-N-acetylmuramoyl-L-alanyl-D-glutamate. ATP + UDP-N-acetylmuramoyl-L-alanine + D-Glutamate <=> ADP + Orthophosphate + UDP-N-acetylmuramoyl-L-alanyl-D-glutamate (R02783, EC 6.3.2.9). Catalysed by UDP-N-acetylmuramoylalanine--D-glutamate ligase: DIC78_01795.
N-Acetyl-D-glutamate <=> N-Acetyl-L-glutamate (R13097, EC 5.1.1.25). Catalysed by L-Ala-D/L-Glu epimerase / N-acetyl-D-glutamate racemase: DIC78_02970.
L-Glutamate <=> D-Glutamate (R00260, EC 5.1.1.3). Catalysed by glutamate racemase: DIC78_17435.
L-Serine <=> D-Serine (R00589, EC 5.1.1.10). Catalysed by amino-acid racemase: DIC78_13845.
D-Serine <=> Pyruvate. D-Serine <=> Pyruvate + Ammonia (R00221, EC 4.3.1.18). Catalysed by D-serine dehydratase: dsdA (DIC78_19580).
L-Ornithine <=> D-Ornithine (R00672, EC 5.1.1.10). Catalysed by amino-acid racemase: DIC78_13845.
D-Phenylalanine <=> Phenylpyruvate. D-Phenylalanine + 2-Oxoglutarate <=> Phenylpyruvate + D-Glutamate (R01582, EC 2.6.1.21). Catalysed by D-alanine transaminase: dat.
L-Cysteine <=> D-Cysteine (R00903, EC 5.1.1.10). Catalysed by amino-acid racemase: DIC78_13845.
meso-2,6-Diaminoheptanedioate => L-Lysine. meso-2,6-Diaminoheptanedioate <=> L-Lysine + CO2 (R00451, EC 4.1.1.20). Catalysed by diaminopimelate decarboxylase: lysA (DIC78_19795).
L-Lysine <=> D-Lysine (R00460, EC 5.1.1.10). Catalysed by amino-acid racemase: DIC78_13845.
D-Lysine => 6-Amino-2-oxohexanoate. D-Lysine + 2-Oxo acid <=> 6-Amino-2-oxohexanoate + D-Amino acid (R02851, EC 2.6.1.21). Catalysed by D-alanine transaminase: dat.

The pathway described above: D-Amino acid metabolism - Bacillus halotolerans
KEGG pathway bht00470
Class: Metabolism > Metabolism of other amino acids
